IMP biosynthesis via de novo pathway in Sagittula stellata E-37

Class: Purine metabolism. Proteins placed by automatic annotation (unreviewed entries).

Sub-pathway: IMP from 5-formamido-1-(5-phospho-D-ribosyl)imidazole-4-carboxamide
Step 1 of 1: IMP cyclohydrolase (EC 3.5.4.10); phosphoribosylaminoimidazolecarboxamide formyltransferase (EC 2.1.2.3). Genes: purH (SSE37_11814, A3K3W5)
  IMP + H2O = 5-formamido-1-(5-phospho-D-ribosyl)imidazole-4-carboxamide [RHEA:18445]
  (6R)-10-formyltetrahydrofolate + 5-amino-1-(5-phospho-beta-D-ribosyl)imidazole-4-carboxamide = 5-formamido-1-(5-phospho-D-ribosyl)imidazole-4-carboxamide + (6S)-5,6,7,8-tetrahydrofolate [RHEA:22192]

Sub-pathway: N(1)-(5-phospho-D-ribosyl)glycinamide from 5-phospho-alpha-D-ribose 1-diphosphate
Step 2 of 2: phosphoribosylamine--glycine ligase (EC 6.3.4.13). Genes: purD (SSE37_23469, A3K0D9)
  5-phospho-beta-D-ribosylamine + glycine + ATP = N(1)-(5-phospho-beta-D-ribosyl)glycinamide + ADP + phosphate + H(+) [RHEA:17453]

Sub-pathway: N(2)-formyl-N(1)-(5-phospho-D-ribosyl)glycinamide from N(1)-(5-phospho-D-ribosyl)glycinamide (10-formyl THF route)
Step 1 of 1: phosphoribosylglycinamide formyltransferase 1 (EC 2.1.2.2). Genes: purN (SSE37_06419, A3K699)
  N(1)-(5-phospho-beta-D-ribosyl)glycinamide + (6R)-10-formyltetrahydrofolate = N(2)-formyl-N(1)-(5-phospho-beta-D-ribosyl)glycinamide + (6S)-5,6,7,8-tetrahydrofolate + H(+) [RHEA:15053]

Sub-pathway: 5-amino-1-(5-phospho-D-ribosyl)imidazole from N(2)-formyl-N(1)-(5-phospho-D-ribosyl)glycinamide
Step 1 of 2: phosphoribosylformylglycinamidine synthase (EC 6.3.5.3). Genes: purL (SSE37_07558, A3JYU3), purS (SSE37_06584, A3K6D2)
  N(2)-formyl-N(1)-(5-phospho-beta-D-ribosyl)glycinamide + L-glutamine + ATP + H2O = 2-formamido-N(1)-(5-O-phospho-beta-D-ribosyl)acetamidine + L-glutamate + ADP + phosphate + H(+) [RHEA:17129]
Step 1 of 2: phosphoribosylformylglycinamidine synthase (EC 6.3.5.3); glutaminase (EC 3.5.1.2). Genes: purQ (SSE37_06574, A3K6D0)
  N(2)-formyl-N(1)-(5-phospho-beta-D-ribosyl)glycinamide + L-glutamine + ATP + H2O = 2-formamido-N(1)-(5-O-phospho-beta-D-ribosyl)acetamidine + L-glutamate + ADP + phosphate + H(+) [RHEA:17129]
  L-glutamine + H2O = L-glutamate + NH4(+) [RHEA:15889]
Step 2 of 2: phosphoribosylformylglycinamidine cyclo-ligase (EC 6.3.3.1). Genes: purM (SSE37_06424, A3K6A0)
  2-formamido-N(1)-(5-O-phospho-beta-D-ribosyl)acetamidine + ATP = 5-amino-1-(5-phospho-beta-D-ribosyl)imidazole + ADP + phosphate + H(+) [RHEA:23032]

Sub-pathway: 5-amino-1-(5-phospho-D-ribosyl)imidazole-4-carboxylate from 5-amino-1-(5-phospho-D-ribosyl)imidazole (N5-CAIR route)
Step 1 of 2: 5-(carboxyamino)imidazole ribonucleotide synthase (EC 6.3.4.18). Genes: purK (SSE37_14459, A3KB97)
  5-amino-1-(5-phospho-beta-D-ribosyl)imidazole + hydrogencarbonate + ATP = 5-carboxyamino-1-(5-phospho-D-ribosyl)imidazole + ADP + phosphate + 2 H(+) [RHEA:19317]
Step 2 of 2: 5-(carboxyamino)imidazole ribonucleotide mutase (EC 5.4.99.18). Genes: purE (SSE37_14454, A3KB96)
  5-carboxyamino-1-(5-phospho-D-ribosyl)imidazole + H(+) = 5-amino-1-(5-phospho-D-ribosyl)imidazole-4-carboxylate [RHEA:13193]

Sub-pathway: 5-amino-1-(5-phospho-D-ribosyl)imidazole-4-carboxamide from 5-amino-1-(5-phospho-D-ribosyl)imidazole-4-carboxylate
Step 1 of 2: phosphoribosylaminoimidazolesuccinocarboxamide synthase (EC 6.3.2.6). Genes: purC (SSE37_06594, A3K6D4)
  5-amino-1-(5-phospho-D-ribosyl)imidazole-4-carboxylate + L-aspartate + ATP = (2S)-2-[5-amino-1-(5-phospho-beta-D-ribosyl)imidazole-4-carboxamido]succinate + ADP + phosphate + 2 H(+) [RHEA:22628]
Step 2 of 2: adenylosuccinate lyase (EC 4.3.2.2). Genes: SSE37_25178 (A3KA19)
  (2S)-2-[5-amino-1-(5-phospho-beta-D-ribosyl)imidazole-4-carboxamido]succinate = 5-amino-1-(5-phospho-beta-D-ribosyl)imidazole-4-carboxamide + fumarate [RHEA:23920]
  N(6)-(1,2-dicarboxyethyl)-AMP = fumarate + AMP [RHEA:16853]

Sub-pathway: formate from 10-formyl-5,6,7,8-tetrahydrofolate
Step 1 of 1: formyltetrahydrofolate deformylase (EC 3.5.1.10). Genes: purU (SSE37_00635, A3K7H3)
  (6R)-10-formyltetrahydrofolate + H2O = (6S)-5,6,7,8-tetrahydrofolate + formate + H(+) [RHEA:19833]

Not placed at a step:
Other members. Genes: SSE37_07828 (A3JYZ7)
